Pathway: Purine metabolism - Pyrodictium delaneyi
KEGG pathway pdl00230
Organism: Pyrodictium delaneyi (Prokaryotes > Archaea > Thermoproteota > Pyrodictium)
Projected from a reference pathway through KEGG orthologs, so not all of it need apply to this organism.
Class: Metabolism > Nucleotide metabolism

Adenine ribonucleotide biosynthesis, IMP => ADP,ATP (module M00049, complete in this genome)
(1) IMP => N6-(1,2-Dicarboxyethyl)-AMP. GTP + IMP + L-Aspartate <=> GDP + Orthophosphate + N6-(1,2-Dicarboxyethyl)-AMP (R01135, EC 6.3.4.4). Catalysed by adenylosuccinate synthase: Pyrde_0791.
(2) N6-(1,2-Dicarboxyethyl)-AMP => AMP. N6-(1,2-Dicarboxyethyl)-AMP <=> Fumarate + AMP (R01083, EC 4.3.2.2). Catalysed by adenylosuccinate lyase: Pyrde_0789.
(3) AMP <=> ADP. ATP + AMP <=> 2 ADP (R00127, EC 2.7.4.3). Catalysed by adenylate kinase: Pyrde_0999; adenylate kinase: Pyrde_0057.
(4) ADP <=> ATP. ATP + NDP <=> ADP + Nucleoside triphosphate (R00331, EC 2.7.4.6). Catalysed by nucleoside-diphosphate kinase: Pyrde_2011.

De novo purine biosynthesis, PRPP + glutamine => IMP (module M00048, partly present)
(1) 5-Phospho-alpha-D-ribose 1-diphosphate + L-Glutamine => 5-Phosphoribosylamine. 5-Phosphoribosylamine + Diphosphate + L-Glutamate <=> L-Glutamine + 5-Phospho-alpha-D-ribose 1-diphosphate + H2O (R01072, EC 2.4.2.14). Catalysed by amidophosphoribosyltransferase: Pyrde_1430, Pyrde_1431.
(2) 5-Phosphoribosylamine => 5'-Phosphoribosylglycinamide. ATP + 5-Phosphoribosylamine + Glycine <=> ADP + Orthophosphate + 5'-Phosphoribosylglycinamide (R04144, EC 6.3.4.13). Catalysed by phosphoribosylamine---glycine ligase: Pyrde_1429.
(3) 5'-Phosphoribosylglycinamide => 5'-Phosphoribosyl-N-formylglycinamide. Formate + ATP + 5'-Phosphoribosylglycinamide <=> ADP + Orthophosphate + 5'-Phosphoribosyl-N-formylglycinamide (R06974, EC 6.3.1.21). Catalysed by phosphoribosylglycinamide formyltransferase 2: Pyrde_1428.
(4) 5'-Phosphoribosyl-N-formylglycinamide => 2-(Formamido)-N1-(5'-phosphoribosyl)acetamidine. ATP + 5'-Phosphoribosyl-N-formylglycinamide + L-Glutamine + H2O <=> ADP + Orthophosphate + 2-(Formamido)-N1-(5'-phosphoribosyl)acetamidine + L-Glutamate (R04463, EC 6.3.5.3). Catalysed by phosphoribosylformylglycinamidine synthase subunit PurS: Pyrde_1434; phosphoribosylformylglycinamidine synthase subunit PurQ / glutaminase: Pyrde_1433; phosphoribosylformylglycinamidine synthase subunit PurL: Pyrde_1432.
(5) 2-(Formamido)-N1-(5'-phosphoribosyl)acetamidine => Aminoimidazole ribotide. ATP + 2-(Formamido)-N1-(5'-phosphoribosyl)acetamidine <=> ADP + Orthophosphate + Aminoimidazole ribotide (R04208, EC 6.3.3.1). Catalysed by phosphoribosylformylglycinamidine cyclo-ligase: Pyrde_1426.
(6) Aminoimidazole ribotide => 5-Carboxyamino-1-(5-phospho-D-ribosyl)imidazole. Reaction R07404. No gene is listed for this step.
(7) 5-Carboxyamino-1-(5-phospho-D-ribosyl)imidazole <=> 1-(5-Phospho-D-ribosyl)-5-amino-4-imidazolecarboxylate (R07405, EC 5.4.99.18). Catalysed by 5-(carboxyamino)imidazole ribonucleotide mutase: Pyrde_0799.
(8) 1-(5-Phospho-D-ribosyl)-5-amino-4-imidazolecarboxylate <=> 1-(5'-Phosphoribosyl)-5-amino-4-(N-succinocarboxamide)-imidazole. Reaction R04591. No gene is listed for this step.
(9) 1-(5'-Phosphoribosyl)-5-amino-4-(N-succinocarboxamide)-imidazole <=> 1-(5'-Phosphoribosyl)-5-amino-4-imidazolecarboxamide. 1-(5'-Phosphoribosyl)-5-amino-4-(N-succinocarboxamide)-imidazole <=> Fumarate + 1-(5'-Phosphoribosyl)-5-amino-4-imidazolecarboxamide (R04559, EC 4.3.2.2). Catalysed by adenylosuccinate lyase: Pyrde_0789.
(10) 1-(5'-Phosphoribosyl)-5-amino-4-imidazolecarboxamide => 1-(5'-Phosphoribosyl)-5-formamido-4-imidazolecarboxamide. Formate + ATP + 1-(5'-Phosphoribosyl)-5-amino-4-imidazolecarboxamide <=> ADP + Orthophosphate + 1-(5'-Phosphoribosyl)-5-formamido-4-imidazolecarboxamide (R06975, EC 6.3.4.23). Catalysed by 5-formaminoimidazole-4-carboxamide-1-(beta)-D-ribofuranosyl 5'-monophosphate synthetase: Pyrde_0289, Pyrde_0749.
(11) 1-(5'-Phosphoribosyl)-5-formamido-4-imidazolecarboxamide <=> IMP. Reaction R01127. No gene is listed for this step.

Guanine ribonucleotide biosynthesis, IMP => GDP,GTP (module M00050, partly present)
(1) IMP => Xanthosine 5'-phosphate. IMP + NAD+ + H2O <=> Xanthosine 5'-phosphate + NADH + H+ (R01130, EC 1.1.1.205). Catalysed by IMP dehydrogenase: Pyrde_0145.
(2) Xanthosine 5'-phosphate => GMP. ATP + Xanthosine 5'-phosphate + Ammonia <=> AMP + Diphosphate + GMP (R01230, EC 6.3.5.2). Catalysed by GMP synthase (glutamine-hydrolysing): Pyrde_0144. Alternatively: ATP + Xanthosine 5'-phosphate + L-Glutamine + H2O <=> AMP + Diphosphate + GMP + L-Glutamate (R01231, EC 6.3.5.2). Catalysed by GMP synthase (glutamine-hydrolysing): Pyrde_0144.
(3) GMP <=> GDP. Reaction R00332. No gene is listed for this step.
(4) GDP <=> GTP. ATP + GDP <=> ADP + GTP (R00330, EC 2.7.4.6). Catalysed by nucleoside-diphosphate kinase: Pyrde_2011.

Deoxyribonucleotide biosynthesis, ADP/GDP/CDP/UDP => dATP/dGTP/dCTP/dUTP (module M00053, partly present)
(1) ADP => dADP. dADP + Thioredoxin disulfide + H2O <=> Thioredoxin + ADP (R02017, EC 1.17.4.1). Catalysed by ribonucleoside-diphosphate reductase alpha chain: Pyrde_1589.
(2) dADP <=> dATP. ATP + dADP <=> ADP + dATP (R01137, EC 2.7.4.6). Catalysed by nucleoside-diphosphate kinase: Pyrde_2011.
(3) New starting compound: GDP => dGDP. dGDP + Thioredoxin disulfide + H2O <=> GDP + Thioredoxin (R02019, EC 1.17.4.1). Catalysed by ribonucleoside-diphosphate reductase alpha chain: Pyrde_1589.
(4) dGDP <=> dGTP. ATP + dGDP <=> ADP + dGTP (R01857, EC 2.7.4.6). Catalysed by nucleoside-diphosphate kinase: Pyrde_2011.
(5) New starting compound: CDP => dCDP. dCDP + Thioredoxin disulfide + H2O <=> Thioredoxin + CDP (R02024, EC 1.17.4.1). Catalysed by ribonucleoside-diphosphate reductase alpha chain: Pyrde_1589.
(6) dCDP => dCTP. ATP + dCDP <=> ADP + dCTP (R02326, EC 2.7.4.6). Catalysed by nucleoside-diphosphate kinase: Pyrde_2011.
(7) New starting compound: UDP => dUDP. dUDP + Thioredoxin disulfide + H2O <=> Thioredoxin + UDP (R02018, EC 1.17.4.1). Catalysed by ribonucleoside-diphosphate reductase alpha chain: Pyrde_1589.
(8) dUDP => dUTP. ATP + dUDP <=> ADP + dUTP (R02331, EC 2.7.4.6). Catalysed by nucleoside-diphosphate kinase: Pyrde_2011.

Further reactions
  IMP => Inosine. IMP + H2O <=> Inosine + Orthophosphate (R01126, EC 3.1.3.5). Catalysed by 5'/3'-nucleotidase: Pyrde_0970.
  AMP => Adenosine. AMP + H2O <=> Adenosine + Orthophosphate (R00183, EC 3.1.3.5). Catalysed by 5'/3'-nucleotidase: Pyrde_0970.
  GMP => Guanosine. GMP + H2O <=> Guanosine + Orthophosphate (R01227, EC 3.1.3.5). Catalysed by 5'/3'-nucleotidase: Pyrde_0970.
  D-Ribose 5-phosphate => 5-Phospho-alpha-D-ribose 1-diphosphate. ATP + D-Ribose 5-phosphate <=> AMP + 5-Phospho-alpha-D-ribose 1-diphosphate (R01049, EC 2.7.6.1). Catalysed by ribose-phosphate pyrophosphokinase: Pyrde_0280.
  dAMP <=> dADP. ATP + dAMP <=> ADP + dADP (R01547, EC 2.7.4.3). Catalysed by adenylate kinase: Pyrde_0999; adenylate kinase: Pyrde_0057.
  dAMP <=> Deoxyadenosine. dAMP + H2O <=> Deoxyadenosine + Orthophosphate (R02088, EC 3.1.3.5). Catalysed by 5'/3'-nucleotidase: Pyrde_0970.
  AMP => Adenine. AMP + Orthophosphate <=> Adenine + D-Ribose 1,5-bisphosphate (R10836, EC 2.4.2.57). Catalysed by AMP phosphorylase: Pyrde_2037.
  Xanthosine 5'-phosphate => Xanthosine. Xanthosine 5'-phosphate + H2O <=> Xanthosine + Orthophosphate (R02719, EC 3.1.3.5). Catalysed by 5'/3'-nucleotidase: Pyrde_0970.
  Carbamoyl phosphate => HCO3- + Ammonia. ATP + Ammonia + HCO3- <=> ADP + Carbamoyl phosphate + H2O (R00150, EC 2.7.2.2). Catalysed by carbamate kinase: Pyrde_1827.
  ADP => P1,P4-Bis(5'-adenosyl)tetraphosphate. ADP + ATP <=> Orthophosphate + P1,P4-Bis(5'-adenosyl)tetraphosphate (R00126, EC 2.7.7.53). Catalysed by ATP adenylyltransferase: Pyrde_1701.
  ATP => ADP. ATP + H2O <=> ADP + Orthophosphate (R00086, EC 3.6.1.15). Catalysed by nucleoside-triphosphatase: Pyrde_1635.
  ATP => 3',5'-Cyclic AMP. ATP <=> 3',5'-Cyclic AMP + Diphosphate (R00089, EC 4.6.1.1). Catalysed by adenylate cyclase, class 2: Pyrde_0795.
  ATP => dATP. ATP + Formate <=> dATP + CO2 + H2O (R11634, EC 1.1.98.6). Catalysed by ribonucleoside-triphosphate reductase (formate): Pyrde_0738.
  dGTP => dGMP. dGTP + H2O <=> dGMP + Diphosphate (R01855, EC 3.6.1.-). Catalysed by XTP/dITP diphosphohydrolase: Pyrde_0126.
  dGMP <=> Deoxyguanosine. dGMP + H2O <=> Deoxyguanosine + Orthophosphate (R01968, EC 3.1.3.5). Catalysed by 5'/3'-nucleotidase: Pyrde_0970.
  N6-Succino-2-amino-2'-deoxyadenylate => dZMP. N6-Succino-2-amino-2'-deoxyadenylate <=> dZMP + Fumarate (R12851, EC 4.3.2.2). Catalysed by adenylosuccinate lyase: Pyrde_0789.
  dZDP => dZTP. dZDP + ATP <=> dZTP + ADP (R12853, EC 2.7.4.6). Catalysed by nucleoside-diphosphate kinase: Pyrde_2011.
  GTP => 3',5'-Cyclic GMP. GTP <=> 3',5'-Cyclic GMP + Diphosphate (R00434, EC 4.6.1.1). Catalysed by adenylate cyclase, class 2: Pyrde_0795.
  GTP => dGTP. GTP + Formate <=> dGTP + CO2 + H2O (R11633, EC 1.1.98.6). Catalysed by ribonucleoside-triphosphate reductase (formate): Pyrde_0738.
  ITP => IDP. ITP + H2O <=> IDP + Orthophosphate (R00719, EC 3.6.1.73). Catalysed by inosine/xanthosine triphosphatase: Pyrde_0104.
  IDP <=> ITP. ATP + IDP <=> ADP + ITP (R00722, EC 2.7.4.6). Catalysed by nucleoside-diphosphate kinase: Pyrde_2011.
  ITP => IMP. ITP + H2O <=> IMP + Diphosphate (R00720, EC 3.6.1.66). Catalysed by XTP/dITP diphosphohydrolase: Pyrde_0126.
  ADP-ribose => D-Ribose 5-phosphate. ADP-ribose + H2O <=> AMP + D-Ribose 5-phosphate (R01054, EC 3.6.1.13, 3.6.1.-). Catalysed by ADP-ribose diphosphatase: Pyrde_1456.
  alpha-D-Ribose 1-phosphate <=> D-Ribose 5-phosphate (R01057, EC 5.4.2.2). Catalysed by phosphomannomutase / phosphoglucomutase: Pyrde_0972.
  XTP => Xanthosine 5'-phosphate. XTP + H2O <=> Xanthosine 5'-phosphate + Diphosphate (R02720, EC 3.6.1.66). Catalysed by XTP/dITP diphosphohydrolase: Pyrde_0126.
  dIDP <=> dITP. ATP + dIDP <=> ADP + dITP (R03530, EC 2.7.4.6). Catalysed by nucleoside-diphosphate kinase: Pyrde_2011.
  dITP => 2'-Deoxyinosine 5'-phosphate. dITP + H2O <=> 2'-Deoxyinosine 5'-phosphate + Diphosphate (R03531, EC 3.6.1.66). Catalysed by XTP/dITP diphosphohydrolase: Pyrde_0126.
  3'-AMP => Adenosine. 3'-AMP + H2O <=> Adenosine + Orthophosphate (R01562, EC 3.1.3.6). Catalysed by 5'/3'-nucleotidase: Pyrde_0970.
  Guanosine 3'-phosphate => Guanosine. Guanosine 3'-phosphate + H2O <=> Guanosine + Orthophosphate (R02148, EC 3.1.3.6). Catalysed by 5'/3'-nucleotidase: Pyrde_0970.
  Sulfate => Adenylyl sulfate. ATP + Sulfate <=> Diphosphate + Adenylyl sulfate (R00529, EC 2.7.7.4). Catalysed by sulfate adenylyltransferase: Pyrde_1957.
  Adenylyl sulfate => 3'-Phosphoadenylyl sulfate. ATP + Adenylyl sulfate <=> ADP + 3'-Phosphoadenylyl sulfate (R00509, EC 2.7.1.25). Catalysed by adenylylsulfate kinase: Pyrde_1960.
  Adenylyl sulfate => P1,P4-Bis(5'-adenosyl)tetraphosphate. Adenylyl sulfate + ATP <=> Sulfate + P1,P4-Bis(5'-adenosyl)tetraphosphate (R01618, EC 2.7.7.53). Catalysed by ATP adenylyltransferase: Pyrde_1701.

Modules complete in this genome
  Adenine ribonucleotide biosynthesis, IMP => ADP,ATP (M00049)
  PRPP biosynthesis, ribose-5P => PRPP (M00005)
  Pentose bisphosphate pathway (nucleoside degradation), archaea, nucleoside/NMP => 3-PGA/glycerone phosphate (M00968)
